Taurine and hypotaurine metabolism - Bradysia coprophila
KEGG pathway bcoo00430
Organism: Bradysia coprophila (Eukaryotes > Animals > Insects > Diptera)
Projected from a reference pathway through KEGG orthologs, so not all of it need apply to this organism.
Class: Metabolism > Metabolism of other amino acids

Reactions:
* L-Cysteine => 3-Sulfino-L-alanine. L-Cysteine + Oxygen <=> 3-Sulfino-L-alanine (R00893, EC 1.13.11.20). Catalysed by cysteine dioxygenase: 119075092, 119079889.
* L-Cysteate => Taurine. L-Cysteate <=> Taurine + CO2 (R01682, EC 4.1.1.15, 4.1.1.29). Catalysed by glutamate decarboxylase: Gad1 (119080030), 119084855; sulfinoalanine decarboxylase / aspartate 1-decarboxylase: b (119066284), 119075192.
* Taurine => 5-L-Glutamyl-taurine. (5-L-Glutamyl)-peptide + Taurine <=> Peptide + 5-L-Glutamyl-taurine (R01687, EC 2.3.2.2). Catalysed by gamma-glutamyltranspeptidase / glutathione hydrolase: 119066333, 119066335; gamma-glutamyltranspeptidase / glutathione hydrolase / leukotriene-C4 hydrolase: 119069912, 119069913, 119077957, 119080422, 119084180.
* 3-Sulfino-L-alanine => Hypotaurine. 3-Sulfino-L-alanine <=> Hypotaurine + CO2 (R02466, EC 4.1.1.15, 4.1.1.29). Catalysed by glutamate decarboxylase: Gad1, 119084855; sulfinoalanine decarboxylase / aspartate 1-decarboxylase: b, 119075192.
* Cysteamine => Hypotaurine. Cysteamine + Oxygen <=> Hypotaurine (R02467, EC 1.13.11.19). Catalysed by cysteamine dioxygenase: 119081220.
